A KEGG organism pathway
Organism: Liolophura japonica (common chiton) (Eukaryotes > Animals > other Protostomes > Mollusks)
The steps and any description are KEGG's general ones. This genome's genes are matched to them by orthology.
Only part of this genome's gene assignments is listed here.

## Genes
- 135481676: small subunit ribosomal RNA [K01979]
- 135461283: large subunit ribosomal protein L1 [K02863]
- 135464433: large subunit ribosomal protein L10 [K02864]
- 135461771: large subunit ribosomal protein L10Ae [K02865]
- 135462199: large subunit ribosomal protein L10e [K02866]
- 135468499: large subunit ribosomal protein L11 [K02867]
- 135463694: large subunit ribosomal protein L11e [K02868]
- 135468002: large subunit ribosomal protein L12e [K02870]
- 135471773: LOW QUALITY PROTEIN: large ribosomal subunit protein uL13m-like [K02871]
- 135476113: large subunit ribosomal protein L13Ae [K02872]
- 135475430: large subunit ribosomal protein L13e [K02873]
- 135468937: large subunit ribosomal protein L14 [K02874]
- 135475316: large subunit ribosomal protein L14e [K02875]
- 135469916: large subunit ribosomal protein L15 [K02876]
- 135468523: large subunit ribosomal protein L15e [K02877]
- 135476598: large subunit ribosomal protein L16 [K02878]
- 135461475: large subunit ribosomal protein L17 [K02879]
- 135476372: large subunit ribosomal protein L18 [K02881]
- 135471116: large subunit ribosomal protein L18Ae [K02882]
- 135469157: large subunit ribosomal protein L18e [K02883]
- 135463946: large subunit ribosomal protein L19e [K02885]
- 135471469: large subunit ribosomal protein L2 [K02886]
- 135475499: large subunit ribosomal protein L20 [K02887]
- 135461733: large subunit ribosomal protein L21 [K02888]
- 135473853: large subunit ribosomal protein L21e [K02889]
- 135473170: large subunit ribosomal protein L22 [K02890]
- 135474768: large subunit ribosomal protein L22e [K02891]
- 135470802: large subunit ribosomal protein L23 [K02892]
- 135477137: large subunit ribosomal protein L23Ae [K02893]
- 135475841: large subunit ribosomal protein L23e [K02894]
- 135472371: large subunit ribosomal protein L24 [K02895]
- 135468741: large subunit ribosomal protein L26e [K02898]
- 135481967: large subunit ribosomal protein L27 [K02899]
- 135467458: large subunit ribosomal protein L27Ae [K02900]
- 135477536: large subunit ribosomal protein L27e [K02901]
- 135472266: large subunit ribosomal protein L28 [K02902]
- 135480483: large subunit ribosomal protein L28e [K02903]
- 135475295: large subunit ribosomal protein L3 [K02906]
- 135473863: large subunit ribosomal protein L30 [K02907]
- 135463792: large subunit ribosomal protein L30e [K02908]
- 135472928: large subunit ribosomal protein L31e [K02910]
- 135461382: large subunit ribosomal protein L32 [K02911]
- 135468373: large subunit ribosomal protein L32e [K02912]
- 135476542: large subunit ribosomal protein L34e [K02915]
- 135469138: large subunit ribosomal protein L35 [K02916]
- 135479236: large subunit ribosomal protein L35Ae [K02917]
- 135480686: large subunit ribosomal protein L35e [K02918]
- 135472288: large subunit ribosomal protein L36e [K02920]
- 135477911: large subunit ribosomal protein L37Ae [K02921]
- 135470807: large subunit ribosomal protein L37e [K02922]
- 135473780: large subunit ribosomal protein L3e [K02925]
- 135481165: ubiquitin-large subunit ribosomal protein L40e [K02927]
- 135474756: large subunit ribosomal protein L44e [K02929]
- 135472245: large subunit ribosomal protein L4e [K02930]
- 135476509: large subunit ribosomal protein L6e [K02934]
- 135470979: large subunit ribosomal protein L7/L12 [K02935]
- 135480340: large subunit ribosomal protein L7Ae [K02936]
- 135463723: large subunit ribosomal protein L7e [K02937]
- 135479266: large subunit ribosomal protein L8e [K02938]
- 135462956: large subunit ribosomal protein L9 [K02939]
- 135473126: large subunit ribosomal protein L9e [K02940]
- 135463788: large subunit ribosomal protein LP0 [K02941]
- 135463858: large subunit ribosomal protein LP1 [K02942]
- 135476294: large subunit ribosomal protein LP2 [K02943]
- 135466493: small subunit ribosomal protein S10e [K02947]
- 135472908: small subunit ribosomal protein S11 [K02948]
- 135466921: small subunit ribosomal protein S12 [K02950]
- 135470264: small subunit ribosomal protein S12e [K02951]
- 135466464: small subunit ribosomal protein S13e [K02953]
- 135464129: small subunit ribosomal protein S14 [K02954]
- 135480948: small subunit ribosomal protein S14e [K02955]
- 135482362: small subunit ribosomal protein S15 [K02956]
- 135481716: small subunit ribosomal protein S15Ae [K02957]
- 135473069: small subunit ribosomal protein S15e [K02958]
- 135473028: small subunit ribosomal protein S16 [K02959]
- 135468510: small subunit ribosomal protein S16e [K02960]
- 135465847: small subunit ribosomal protein S17 [K02961]
- 135473532: small subunit ribosomal protein S17e [K02962]
- 135469006: uncharacterized protein LOC135469006 isoform X1 [K02963]
- 135480503: small subunit ribosomal protein S18e [K02964]
- 135462177: small subunit ribosomal protein S19e [K02966]
- 135480513: small subunit ribosomal protein S2 [K02967]
- 135471768: small subunit ribosomal protein S20e [K02969]
- 135469141: small subunit ribosomal protein S21 [K02970]
- 135471278: small subunit ribosomal protein S21e [K02971]
- 135470560: small subunit ribosomal protein S23e [K02973]
- 135482261: small subunit ribosomal protein S24e [K02974]
- 135464924: small subunit ribosomal protein S26e [K02976]
- 135466663: ubiquitin-ribosomal protein eS31 fusion protein [K02977]
- 135462695: small subunit ribosomal protein S27e [K02978]
- 135474540: small subunit ribosomal protein S2e [K02981]
- 135468323: small subunit ribosomal protein S30e [K02983]
- 135472631: small subunit ribosomal protein S3Ae [K02984]
- 135472427: small subunit ribosomal protein S3e [K02985]
- 135481720: small subunit ribosomal protein S4e [K02987]
- 135467879: small subunit ribosomal protein S5 [K02988]
- 135480544: small subunit ribosomal protein S5e [K02989]
- 135482278: small subunit ribosomal protein S6 [K02990]
- 135472854: small subunit ribosomal protein S6e [K02991]
- 135475055: small subunit ribosomal protein S7 [K02992]
- 135470125: small subunit ribosomal protein S7e [K02993]
- 135463864: small subunit ribosomal protein S8e [K02995]
- 135482421: small subunit ribosomal protein S9 [K02996]
- 135476783: small subunit ribosomal protein S9e [K02997]
- 135471574: small subunit ribosomal protein SAe [K02998]
- 135471100: small ribosomal subunit protein RACK1 [K14753]
- 135466699: peptidyl-tRNA hydrolase ICT1 (large subunit ribosomal protein L58) [K15033; EC 3.1.1.29]
- 135466012: aurora kinase A-interacting protein (small subunit ribosomal protein S38) [K16830]
- 135481834: small subunit ribosomal protein S22 [K17401]
- 135477230: small subunit ribosomal protein S23 [K17402]
- 135467681: small subunit ribosomal protein S24 [K17403]
- 135469599: small subunit ribosomal protein S25 [K17404]
- 135469180: small subunit ribosomal protein S26 [K17405]
- 135473706: small subunit ribosomal protein S27 [K17406]
- 135464055: small subunit ribosomal protein S28 [K17407]
- 135473125: small subunit ribosomal protein S29 [K17408]
- 135472684: small subunit ribosomal protein S30 [K17409]
- 135481813: small subunit ribosomal protein S31 [K17410]
- 135471769: small subunit ribosomal protein S33 [K17411]
- 135461398: small subunit ribosomal protein S34 [K17412]
- 135482343: small subunit ribosomal protein S35 [K17413]
- 135473821: small subunit ribosomal protein S36 [K17414]
- 135465486: large subunit ribosomal protein L38 [K17419]
- 135461310: large subunit ribosomal protein L39 [K17420]
- 135481403: large subunit ribosomal protein L41 [K17422]
- 135470483: large subunit ribosomal protein L42 [K17423]
- 135468910: large subunit ribosomal protein L43 [K17424]
- 135476549: large subunit ribosomal protein L44 [K17425; EC 3.1.26.-]
- 135471709: large subunit ribosomal protein L46 [K17427]
- 135465852: large subunit ribosomal protein L47 [K17428]
- 135466524: large subunit ribosomal protein L48 [K17429]
- 135468952: large subunit ribosomal protein L49 [K17430]
- 135476335: large subunit ribosomal protein L50 [K17431]
- 135479316: large subunit ribosomal protein L52 [K17433]
- 135472496: large subunit ribosomal protein L54 [K17435]
- 135467707: pentatricopeptide repeat domain-containing protein 3 (small subunit ribosomal protein S39) [K17659]
- rrn12 (79134702): mitochondrial 12S ribosomal RNA [K26191]
- rrn16 (79134703): mitochondrial 16S ribosomal RNA [K26192]

The pathway described above: Ribosome - Liolophura japonica (common chiton)
KEGG pathway ljp03010
Class: Genetic Information Processing > Translation
